Organism: Mimulus guttatus
Source: MguttatusCyc enzyme list, placed on PMN pathways by enzyme name (computationally predicted pathway/genome database)

Steps:
1. 2 ATP + L-glutamine + hydrogen carbonate + H2O => L-glutamate + carbamoyl phosphate + 2 ADP + phosphate + 2 H+ (EC 6.3.5.5)
   enzyme: carbamoyl phosphate synthetase, encoded by Migut.N03234, Migut.H01123
2. L-aspartate + carbamoyl phosphate => H+ + N-carbamoyl-L-aspartate + phosphate (EC 2.1.3.2)
   enzyme: aspartate carbamoyltransferase, encoded by Migut.H01801
3. H+ + N-carbamoyl-L-aspartate => (S)-dihydroorotate + H2O (EC 3.5.2.3)
   enzyme: dihydroorotase, encoded by Migut.D02068
4. an electron-transfer quinone + (S)-dihydroorotate [in] => an electron-transfer quinol + orotate [in] (EC 1.3.5.2; location: inner membrane (sensu Gram-negative Bacteria))
   enzyme: dihydroorotate dehydrogenase, encoded by Migut.N00083
5. 5-phospho-α-D-ribose 1-diphosphate + orotate => orotidine 5'-phosphate + diphosphate (EC 2.4.2.10)
   enzyme: orotate phosphoribosyltransferase, encoded by Migut.B01220, Migut.O00503, Migut.N01834
6. orotidine 5'-phosphate + H+ => UMP + CO2 (EC 4.1.1.23)
   enzyme: orotidine-5'-phosphate decarboxylase, encoded by Migut.B01220, Migut.O00503, Migut.N01834
7. ATP + UMP => ADP + UDP (EC 2.7.4.22, 2.7.4.14)
   enzyme: UMP kinase, encoded by Migut.L01743, Migut.B01476, Migut.N01708, Migut.H00746, Migut.F00456
8. ATP + UDP => ADP + UTP (EC 2.7.4.6)
   no enzyme is linked to this step in the database
9. ATP + UTP + L-glutamine + H2O => 2 H+ + ADP + phosphate + CTP + L-glutamate (EC 6.3.4.2)
   enzyme: CTP synthetase, encoded by Migut.D00100, Migut.M02038

Genes (15): Migut.N03234, Migut.H01123, Migut.H01801, Migut.D02068, Migut.N00083, Migut.B01220, Migut.O00503, Migut.N01834, Migut.L01743, Migut.B01476, Migut.N01708, Migut.H00746, Migut.F00456, Migut.D00100, Migut.M02038

The pathway described above is: superpathway of pyrimidine ribonucleotides de novo biosynthesis

Identifier: PWY0-162
Synonyms: pyrimidine biosynthesis
Pathway class: Pyrimidine Ribonucleotide De Novo Biosynthesis
Part of: superpathway of pyrimidine deoxyribonucleotides de novo biosynthesis
Sub-pathways: UTP and CTP de novo biosynthesis; UMP biosynthesis I
Linked pathways: L-glutamine -> L-glutamine biosynthesis I; L-aspartate -> L-aspartate biosynthesis; CTP -> UTP and CTP dephosphorylation I -> pyrimidine deoxyribonucleotides de novo biosynthesis I
Evidence in the reference record: computational

Summary (from the reference record of this pathway):
General Background Pyrimidine and purine nucleoside triphosphates are the activated precursors of DNA and RNA. The pyrimidine deoxyribonucleoside triphosphates dCTP and dTTP are incorporated into DNA while the ribonucleoside triphosphates CTP and UTP are incorporated into RNA. In addition, their diphosphates form activated derivatives of other molecules, such as UDP-α-D-glucose, CMP-3-deoxy-β-D-manno-octulosonate and dTDP-α-D-fucopyranose, for use in biosynthesis of polysaccharides, glycoproteins and phospholipids [PMID 9576794, 12369616, 16024685, 16669783]. In addition to de novo biosynthesis, salvage pathways reutilize exogenous free bases and nucleosides and some of the resulting pyrimidine nucleotides can enter the de novo biosynthesis pathways (see pyrimidine ribonucleosides salvage I, pyrimidine nucleobases salvage I and pyrimidine deoxyribonucleosides salvage). The de novo biosynthetic pathways consume relatively large amounts of high energy phosphate and reducing power, and thus organisms prefer to use salvage pathways when possible. However, the de novo biosynthetic pathways are necessary when exogenous precursors are limiting. In order to conserve resources, the de novo pathways are regulated both by allosteric enzymes and at the gene expression level. These essential, evolutionarily conserved biosynthetic and salvage pathways are found in both prokaryotes and eukaryotes. The pyrimidine nucleotide de novo biosynthetic pathway derives in part from the central metabolic precursors oxaloacetate and D-ribose 5-phosphate. L-aspartate, a precursor of pyrimidine ribonucleotides, is derived from oxaloacetate, which is generated in the TCA cycle. About This Pathway The de novo biosynthesis of UMP appears to be one of the most ancient biochemical pathways as it is evolutionary conserved in all species. The pathway converts hydrogencarbonate, L-glutamine, L-aspartate and 5-phospho-α-D-ribose 1-diphosphate (PRPP) to UMP (UMP), a pyrimidine nucleotide that can be subsequently converted to all other pyrimidine nucleotides. The enzyme UMP kinase catalyzes the phosphorylation of UMP to form UDP. The eukaryotic enzyme also catalyzes the phosphorylation of CMP to CDP, and was thus named UMP/CMP kinase [PMID 15604701]. The penultimate enzyme in this pathway, nucleoside diphosphate kinase (NDK), catalyzes a reaction in which the terminal phosphate of a nucleoside triphosphate is transferred to a nucleoside diphosphate - in this case, the transfer of a phosphate from the purine ATP to the pyrimidine UDP, forming UTP. The enzyme has a broad substrate specificity, and is involved in the biosynthesis of several nucleoside-triphosphates, including formation of CTP from CDP. Interconversion between thymidine and cytidine nucleotides is possible only at the level of nucleoside triphosphates, by the glutamine (or ammonia)-dependent enzyme CTP synthase.
